Organism: Brumimicrobium glaciale. Proteins placed by automatic annotation (unreviewed entries).

Sub-pathway: chorismate from D-erythrose 4-phosphate and phosphoenolpyruvate
Step 3 of 7: 3-dehydroquinate dehydratase (EC 4.2.1.10). Genes: aroQ (ERX46_02045, A0A4Q4KSW2)
  3-dehydroquinate = 3-dehydroshikimate + H2O [RHEA:21096]
Step 5 of 7: shikimate kinase (EC 2.7.1.71). Genes: aroK (ERX46_16640, A0A4Q4KHY5)
  shikimate + ATP = 3-phosphoshikimate + ADP + H(+) [RHEA:13121]
Step 6 of 7: 3-phosphoshikimate 1-carboxyvinyltransferase (EC 2.5.1.19). Genes: aroA (ERX46_10685, A0A4Q4KKA2)
  3-phosphoshikimate + phosphoenolpyruvate = 5-O-(1-carboxyvinyl)-3-phosphoshikimate + phosphate [RHEA:21256]
Step 7 of 7: chorismate synthase (EC 4.2.3.5). Genes: aroC (ERX46_03930, A0A4Q4KMB9)
  5-O-(1-carboxyvinyl)-3-phosphoshikimate = chorismate + phosphate [RHEA:21020]

Pathway: chorismate biosynthesis (metabolic intermediate biosynthesis) in Brumimicrobium glaciale.
